Guanine degradation in Caballeronia arvi

Class: Purine metabolism. Proteins placed by automatic annotation (unreviewed entries).

Sub-pathway: xanthine from guanine
Step 1 of 1: guanine deaminase (EC 3.5.4.3). Genes: AWB74_00803 (A0A158FNL5)
  guanine + H2O + H(+) = xanthine + NH4(+) [RHEA:14665]
